Pyrimidine metabolism - Methanosarcina thermophila TM-1
KEGG pathway mthr00240
Organism: Methanosarcina thermophila TM-1 (Prokaryotes > Archaea > Methanobacteriota > Methanosarcina)
Genes are placed on KEGG's reference pathway by orthology. The organism may not use every step.
Class: Metabolism > Nucleotide metabolism

De novo pyrimidine biosynthesis, glutamine (+ PRPP) => UMP (module M00051, complete in this genome):
1) L-Glutamine => Carbamoyl phosphate. 2 ATP + L-Glutamine + HCO3- + H2O <=> 2 ADP + Orthophosphate + L-Glutamate + Carbamoyl phosphate (R00575, EC 6.3.5.5). Catalysed by carbamoyl-phosphate synthase large subunit: MSTHT_0387; carbamoyl-phosphate synthase small subunit: MSTHT_0386.
2) Carbamoyl phosphate => N-Carbamoyl-L-aspartate. Carbamoyl phosphate + L-Aspartate <=> Orthophosphate + N-Carbamoyl-L-aspartate (R01397, EC 2.1.3.2). Catalysed by aspartate carbamoyltransferase catalytic subunit: MSTHT_1665; aspartate carbamoyltransferase regulatory subunit: MSTHT_1666.
3) N-Carbamoyl-L-aspartate <=> (S)-Dihydroorotate. (S)-Dihydroorotate + H2O <=> N-Carbamoyl-L-aspartate (R01993, EC 3.5.2.3). Catalysed by dihydroorotase: MSTHT_1241.
4) (S)-Dihydroorotate <=> Orotate. (S)-Dihydroorotate + NAD+ <=> Orotate + H+ + NADH (R01869, EC 1.3.1.14). Catalysed by dihydroorotate dehydrogenase electron transfer subunit: MSTHT_2096; dihydroorotate dehydrogenase (NAD+) catalytic subunit: MSTHT_2095.
5) Orotate + 5-Phospho-alpha-D-ribose 1-diphosphate <=> Orotidine 5'-phosphate. Orotidine 5'-phosphate + Diphosphate <=> Orotate + 5-Phospho-alpha-D-ribose 1-diphosphate (R01870, EC 2.4.2.10). Catalysed by orotate phosphoribosyltransferase: MSTHT_0109.
6) Orotidine 5'-phosphate => UMP. Orotidine 5'-phosphate <=> UMP + CO2 (R00965, EC 4.1.1.23). Catalysed by orotidine-5'-phosphate decarboxylase: MSTHT_1325.

Pyrimidine ribonucleotide biosynthesis, UMP => UDP/UTP,CDP/CTP (module M00052, complete in this genome):
1) UMP <=> UDP. ATP + UMP <=> ADP + UDP (R00158, EC 2.7.4.22). Catalysed by uridylate kinase: MSTHT_2153.
2) UDP <=> UTP. ATP + UDP <=> ADP + UTP (R00156, EC 2.7.4.6). Catalysed by nucleoside-diphosphate kinase: MSTHT_0877.
3) UTP => CTP. ATP + UTP + Ammonia <=> ADP + Orthophosphate + CTP (R00571, EC 6.3.4.2). Catalysed by CTP synthase: MSTHT_0130. Alternatively: ATP + UTP + L-Glutamine + H2O <=> ADP + Orthophosphate + CTP + L-Glutamate (R00573, EC 6.3.4.2). Catalysed by CTP synthase: MSTHT_0130.
4) CTP <=> CDP. ATP + CDP <=> ADP + CTP (R00570, EC 2.7.4.6). Catalysed by nucleoside-diphosphate kinase: MSTHT_0877.

Pyrimidine deoxyribonucleotide biosynthesis, UDP => dTTP (module M00938, partly present):
1) UDP => dUDP. dUDP + Thioredoxin disulfide + H2O <=> Thioredoxin + UDP (R02018, EC 1.17.4.1). Catalysed by ribonucleoside-diphosphate reductase alpha chain: MSTHT_0516.
2) dUDP <=> dUTP. ATP + dUDP <=> ADP + dUTP (R02331, EC 2.7.4.6). Catalysed by nucleoside-diphosphate kinase: MSTHT_0877.
3) dUTP => dUMP. dUTP + H2O <=> dUMP + Diphosphate (R02100, EC 3.6.1.23). Catalysed by dUTP diphosphatase: MSTHT_2144.
4) dUMP => dTMP. dUMP + 5,10-Methylenetetrahydrofolate <=> Dihydrofolate + dTMP (R02101, EC 2.1.1.45). Catalysed by thymidylate synthase: MSTHT_1647.
5) dTMP => dTDP. ATP + dTMP <=> ADP + dTDP (R02094, EC 2.7.4.9). Catalysed by dTMP kinase: MSTHT_1720.
6) dTDP <=> dTTP. ATP + dTDP <=> ADP + dTTP (R02093, EC 2.7.4.6). Catalysed by nucleoside-diphosphate kinase: MSTHT_0877.

Deoxyribonucleotide biosynthesis, ADP/GDP/CDP/UDP => dATP/dGTP/dCTP/dUTP (module M00053, partly present):
1) ADP => dADP. dADP + Thioredoxin disulfide + H2O <=> Thioredoxin + ADP (R02017, EC 1.17.4.1). Catalysed by ribonucleoside-diphosphate reductase alpha chain: MSTHT_0516.
2) dADP => dATP. ATP + dADP <=> ADP + dATP (R01137, EC 2.7.4.6). Catalysed by nucleoside-diphosphate kinase: MSTHT_0877.
3) New starting compound: GDP => dGDP. dGDP + Thioredoxin disulfide + H2O <=> GDP + Thioredoxin (R02019, EC 1.17.4.1). Catalysed by ribonucleoside-diphosphate reductase alpha chain: MSTHT_0516.
4) dGDP => dGTP. ATP + dGDP <=> ADP + dGTP (R01857, EC 2.7.4.6). Catalysed by nucleoside-diphosphate kinase: MSTHT_0877.
5) New starting compound: CDP => dCDP. dCDP + Thioredoxin disulfide + H2O <=> Thioredoxin + CDP (R02024, EC 1.17.4.1). Catalysed by ribonucleoside-diphosphate reductase alpha chain: MSTHT_0516.
6) dCDP <=> dCTP. ATP + dCDP <=> ADP + dCTP (R02326, EC 2.7.4.6). Catalysed by nucleoside-diphosphate kinase: MSTHT_0877.
7) New starting compound: UDP => dUDP. Reaction R02018 (MSTHT_0516), as in step 1 of module M00938.
8) dUDP <=> dUTP. Reaction R02331 (MSTHT_0877), as in step 2 of module M00938.

Further reactions:
- UMP => Uridine. UMP + H2O <=> Uridine + Orthophosphate (R00963, EC 3.1.3.5). Catalysed by 5'/3'-nucleotidase: MSTHT_1889.
- UMP => Uracil. UMP + Orthophosphate <=> Uracil + D-Ribose 1,5-bisphosphate (R10838, EC 2.4.2.57). Catalysed by AMP phosphorylase: MSTHT_0154.
- dUMP => dUDP. ATP + dUMP <=> ADP + dUDP (R02098, EC 2.7.4.9). Catalysed by dTMP kinase: MSTHT_1720.
- dUMP => Deoxyuridine. dUMP + H2O <=> Deoxyuridine + Orthophosphate (R02102, EC 3.1.3.5). Catalysed by 5'/3'-nucleotidase: MSTHT_1889.
- dTMP => Thymidine. dTMP + H2O <=> Thymidine + Orthophosphate (R01569, EC 3.1.3.5). Catalysed by 5'/3'-nucleotidase: MSTHT_1889.
- dTTP => dTMP. dTTP + H2O <=> dTMP + Diphosphate (R11323, EC 3.6.1.-). Catalysed by nucleoside triphosphate pyrophosphatase: MSTHT_1378.
- UTP => UMP. UTP + H2O <=> UMP + Diphosphate (R00662, EC 3.6.1.-). Catalysed by nucleoside triphosphate pyrophosphatase: MSTHT_1378.
- UTP => dUTP. UTP + Formate <=> dUTP + CO2 + H2O (R11635, EC 1.1.98.6). Catalysed by ribonucleoside-triphosphate reductase (formate): MSTHT_1867.
- CTP => CMP. CTP + H2O <=> CMP + Diphosphate (R00515, EC 3.6.1.-). Catalysed by nucleoside triphosphate pyrophosphatase: MSTHT_1378.
- Cytidine => CMP. ATP + Cytidine <=> ADP + CMP (R00513, EC 2.7.1.213). Catalysed by nucleoside kinase: MSTHT_0846.
- CMP => Cytidine. CMP + H2O <=> Cytidine + Orthophosphate (R00511, EC 3.1.3.5). Catalysed by 5'/3'-nucleotidase: MSTHT_1889.
- CMP <=> CDP. ATP + CMP <=> ADP + CDP (R00512, EC 2.7.4.25). Catalysed by CMP/dCMP kinase: MSTHT_1138.
- CMP => Cytosine. CMP + Orthophosphate <=> Cytosine + D-Ribose 1,5-bisphosphate (R10837, EC 2.4.2.57). Catalysed by AMP phosphorylase: MSTHT_0154.
- dCMP => dUMP. dCMP + H2O <=> dUMP + Ammonia (R01663, EC 3.5.4.12). Catalysed by dCMP deaminase: MSTHT_1919.
- dCMP => Deoxycytidine. dCMP + H2O <=> Deoxycytidine + Orthophosphate (R01664, EC 3.1.3.5). Catalysed by 5'/3'-nucleotidase: MSTHT_1889.
- dCMP <=> dCDP. ATP + dCMP <=> ADP + dCDP (R01665, EC 2.7.4.25). Catalysed by CMP/dCMP kinase: MSTHT_1138.
- 2'-Deoxy-5-hydroxymethylcytidine-5'-diphosphate => 2'-Deoxy-5-hydroxymethylcytidine-5'-triphosphate. 2'-Deoxy-5-hydroxymethylcytidine-5'-diphosphate + ATP <=> 2'-Deoxy-5-hydroxymethylcytidine-5'-triphosphate + ADP (R00139, EC 2.7.4.6). Catalysed by nucleoside-diphosphate kinase: MSTHT_0877.
- CTP => dCTP. CTP + Formate <=> dCTP + CO2 + H2O (R11636, EC 1.1.98.6). Catalysed by ribonucleoside-triphosphate reductase (formate): MSTHT_1867.
- 3'-UMP => Uridine. 3'-UMP + H2O <=> Uridine + Orthophosphate (R01877, EC 3.1.3.6). Catalysed by 5'/3'-nucleotidase: MSTHT_1889.
- 3'-CMP => Cytidine. 3'-CMP + H2O <=> Cytidine + Orthophosphate (R02370, EC 3.1.3.6). Catalysed by 5'/3'-nucleotidase: MSTHT_1889.

Modules complete in this genome:
- De novo pyrimidine biosynthesis, glutamine (+ PRPP) => UMP (M00051)
- Pyrimidine ribonucleotide biosynthesis, UMP => UDP/UTP,CDP/CTP (M00052)
- Pentose bisphosphate pathway (nucleoside degradation), archaea, nucleoside/NMP => 3-PGA/glycerone phosphate (M00968)
